Chloroalkane and chloroalkene degradation in Neisseria brasiliensis
Subsystem of 2666100.4 (emmamglass/Bacterial_Pathogens_GENRE_Database), a genome-scale metabolic model of Neisseria brasiliensis. It holds 4 reactions and 6 genes.
The model file names no subsystems; reactions are grouped by the subsystem or pathway that their identifiers have in BiGG, VMH, KEGG or MetaCyc, so a group may be only a fragment of its pathway.
Identifiers like fpla:A4U99_06700 are KEGG genes, often of other species, which seem to stand in for this genome's matching genes.

reaction | equation | compartment | EC | gene rule | PMID
Reduced Ferredoxin:Acetylene Oxidoreductase (Atp-Hydrolysing) | Ethyne + H2O + ATP + H+ + Reducedferredoxin ⇌ Ethylene + ADP + Phosphate + Oxidizedferredoxin | cytosol | 1.18.6.1 | fpla:A4U99_06700 or mmq:MmarC5_1528 | -
cis-3-Chloro-2-propene-1-ol:NAD+ oxidoreductase | cis-3-Chloro-2-propene-1-ol + NAD ⇌ cis-3-Chloroallyl aldehyde + NADH + H+ | cytosol | 1.1.1.1 | std:SPPN_10495 or naq:D0T90_00265 or nbl:GJV52_00490 | -
rxn06890 | H2O + cis-3-Chloroallyl aldehyde → cis-3-Chloroacrylic acid + 3 H+ | cytosol | 1.2.1.3 | nbl:GJV52_00495 | -
Chloroacetaldehyde:NAD+ oxidoreductase | 2-Chloroethanal + H2O + NAD ⇌ Chloroacetic acid + NADH + 2 H+ | cytosol | 1.2.1.-, 1.2.1.3 | nbl:GJV52_00495 | -